AMP biosynthesis via de novo pathway in Hydrogenispora ethanolica

Class: Purine metabolism. Proteins placed by automatic annotation (unreviewed entries).

Sub-pathway: AMP from IMP
Step 1 of 2: adenylosuccinate synthase (EC 6.3.4.4). Genes: purA (EDC14_100645, A0A4V2QFK6)
  IMP + L-aspartate + GTP = N(6)-(1,2-dicarboxyethyl)-AMP + GDP + phosphate + 2 H(+) [RHEA:15753]
